AGORA2 Bacillus kwashiorkori SIT6: Reactions with no subsystem
Organism: Bacillus kwashiorkori SIT6
13 reactions and 35 genes.

1. ATP synthase (four protons for one ATP), EC 3.6.3.14
   ADP [cytosol] + 4 H+ [extracellular space] + phosphate [cytosol] -> ATP [cytosol] + H2O [cytosol] + 3 H+ [cytosol]
   Genes: BN1242_RS03935 and BN1242_RS03925 and unknown genes and BN1242_RS03920 and unknown gene and BN1242_RS03915 and BN1242_RS03930

2. Cytochrome-c reductase (menaquinol 7: 3 protons), EC 1.10.2.2
   2 Ferricytochrome c [cytosol] + H+ [cytosol] + Menaquinol 7 [cytosol] <-> 2 Ferrocytochrome C [cytosol] + 3 H+ [extracellular space] + Menaquinone 7 [cytosol]
   Genes: BN1242_RS12090 and BN1242_RS12085 and BN1242_RS12080

3. cytochrome oxidase bd (ubiquinol-8: 2 protons), EC 1.10.3.14
   2 H+ [cytosol] + 0.5 O2 [cytosol] + Ubiquinol-8 [cytosol] -> H2O [cytosol] + 2 H+ [extracellular space] + Ubiquinone-8 [cytosol]
   Genes: (BN1242_RS06715 and BN1242_RS06710) or unknown genes and BN1242_RS10240 and unknown genes and BN1242_RS06725 and unknown gene and BN1242_RS06720 and unknown gene)

4. menaquinol oxidase (7:2 protons), EC 1.10.3.12
   4 H+ [cytosol] + Menaquinol 7 [cytosol] + 0.5 O2 [cytosol] -> H2O [cytosol] + 4 H+ [extracellular space] + Menaquinone 7 [cytosol]
   Genes: BN1242_RS07560 and BN1242_RS07565 and BN1242_RS07575 and BN1242_RS07570

5. hydrogenase (ubiquinone-8: 2 protons), EC 1.12.99.6
   Hydrogen [cytosol] + 2 H+ [cytosol] + Ubiquinone-8 [cytosol] -> 2 H+ [extracellular space] + Ubiquinol-8 [cytosol]
   Genes: BN1242_RS06710 and unknown genes and BN1242_RS01320 and unknown genes

6. NADH dehydrogenase (ubiquinone-8 ), EC 1.6.5.3
   H+ + NADH + Ubiquinone-8 -> NAD+ + Ubiquinol-8  (cytosol)
   Genes: BN1242_RS09085 or BN1242_RS09105

7. NADH dehydrogenase (ubiquinone-8 & 3.5 protons), EC 1.6.5.3
   4.5 H+ [cytosol] + NADH [cytosol] + Ubiquinone-8 [cytosol] -> 3.5 H+ [extracellular space] + NAD+ [cytosol] + Ubiquinol-8 [cytosol]
   Genes: BN1242_RS03940 and BN1242_RS03975 and unknown gene and BN1242_RS03960 and BN1242_RS03980 and BN1242_RS03945 and BN1242_RS03985 and BN1242_RS03990 and BN1242_RS03955 and BN1242_RS03950 and BN1242_RS03970 and BN1242_RS03965 and unknown genes

8. NADH dehydrogenase (demethylmenaquinone-8 & 0 protons), EC 1.6.5.3
   2-Demethylmenaquinone 8 + H+ + NADH -> 2-Demethylmenaquinol 8 + NAD+  (cytosol)
   Genes: BN1242_RS09105 or BN1242_RS09085

9. Nitrate reductase (Ubiquinol-8), EC 1.7.99.4
   2 H+ [cytosol] + Nitrate [cytosol] + Ubiquinol-8 [cytosol] -> H2O [cytosol] + 2 H+ [extracellular space] + Nitrite [cytosol] + Ubiquinone-8 [cytosol]
   Genes: BN1242_RS12680 and BN1242_RS12675 and BN1242_RS12670 and BN1242_RS12685

10. cytochrome oxidase bd (menaquinol-8: 2 protons), EC 1.10.3.12
   2 H+ [cytosol] + Menaquinol 8 [cytosol] + 0.5 O2 [cytosol] -> H2O [cytosol] + 2 H+ [extracellular space] + Menaquinone 8 [cytosol]
   Genes: BN1242_RS06710 or BN1242_RS06715 or BN1242_RS10240

11. NADH dehydrogenase (menaquinone-8 & 0 protons), EC 1.6.5.3
   H+ + Menaquinone 8 + NADH -> Menaquinol 8 + NAD+  (cytosol)
   Genes: BN1242_RS09105 or BN1242_RS09085

12. Nitrate reductase (Menaquinol-8), EC 1.7.99.4
   2 H+ [cytosol] + Menaquinol 8 [cytosol] + Nitrate [cytosol] -> H2O [cytosol] + 2 H+ [extracellular space] + Menaquinone 8 [cytosol] + Nitrite [cytosol]
   Genes: BN1242_RS12670 and BN1242_RS12685 and BN1242_RS12680 and BN1242_RS12675

13. bio1
   0.0079397 10-Formyltetrahydrofolate + 0.0079397 2-Demethylmenaquinone 8 + 0.0079397 5-Methyltetrahydrofolate + 0.0079397 acyl carrier protein + 0.0018061 Peptidoglycan polymer (n subunits) + 0.0079397 Adenosylcobalamin + 0.0018061 Anteisoheptadecanoyllipoteichoic acid (n=24), linked, unsubstituted + 0.0018061 Anteisoheptadecanoyllipoteichoic acid (n=24), linked, N-acetyl-D-glucosamine + 0.0018061 Anteisoheptadecanoyllipoteichoic acid (n=24), linked, D-alanine substituted + 0.0018061 Anteisoheptadecanoyllipoteichoic acid (n=24), linked, glucose substituted + 0.26756 L-alanine + 0.0079397 S-Adenosyl-L-methionine + 0.1934 L-arginine + 0.14833 L-asparagine + 0.14833 L-aspartate + 41.2914 ATP + 0.0079397 calcium(2+) + 0.0079397 Chloride + 0.0085871 cardiolipin (tetraoctadecanoyl, n-C18:0) + 0.0085871 cardiolipin (14-methyl-hexadecanoyl, anteiso-C17) + 0.0085871 cardiolipin (15-methyl-hexadecanoyl, iso-C17) + 0.0079397 CoA + 0.0079397 Co2+ + 0.026124 CTP + 0.0079397 Cu2+ + 0.056954 L-cysteine + 0.017417 dATP + 0.0094609 dCTP + 0.0094609 dGTP + DNA replication + 0.017417 dTTP + 0.0079397 FAD + 0.0079397 Fe2+ + 0.0079397 Fe3+ + 0.261 L-glutamine + 0.261 L-glutamate + 0.40933 Glycine + 0.0018061 glycerol teichoic acid (n=45), linked, unsubstituted + 0.0018061 glycerol teichoic acid (n=45), linked, D-ala substituted + 0.0018061 glycerol teichoic acid (n=45), linked, glucose substituted + 0.0079397 Reduced glutathione + 0.042403 GTP + 41.257 H+ + 0.081948 L-histidine + 0.0018061 Isoheptadecanoyllipoteichoic acid (n=24), linked, unsubstituted + 0.0018061 Isoheptadecanoyllipoteichoic acid (n=24), linked, N-acetyl-D-glucosamine + 0.0018061 Isoheptadecanoyllipoteichoic acid (n=24), linked, D-alanine substituted + 0.0018061 Isoheptadecanoyllipoteichoic acid (n=24), linked, glucose substituted + 0.27043 L-isoleucine + 0.0079397 potassium + 0.34746 L-leucine + 0.3237 L-lysine + 0.1135 L-methionine + 0.0079397 magnesium + 0.0079397 Mn2+ + 0.0079397 Menaquinone 8 + 0.0079397 NAD+ + 0.0079397 NADP+ + 0.0085871 phosphatidylethanolamine (dioctadecanoyl, n-C18:0) + 0.0085871 Phosphatidylethanolamine (14-methyl-hexadecanoyl, anteiso-C17) + 0.0085871 Phosphatidylethanolamine (15-methyl-hexadecanoyl, iso-C17) + 0.0085871 Phosphatidylglycerol (dioctadecanoyl, n-C18:0) + 0.0085871 Phosphatidylglycerol (14-methyl-hexadecanoyl, anteiso-C17) + 0.0085871 Phosphatidylglycerol (15-methyl-hexadecanoyl, iso-C17) + 0.17619 L-phenylalanine + 0.0079397 Protoheme + 0.16103 L-proline + Protein biosynthesis + 0.0079397 Putrescine + 0.0079397 Pyridoxal 5-phosphate + 0.0079397 Ubiquinone-8 + 0.0079397 Riboflavin + RNA transcription + 0.21675 L-serine + 0.0079397 Siroheme + 0.0079397 sulfate + 0.0079397 Spermidine + 0.0018061 Stearoyllipoteichoic acid (n=24), linked, unsubstituted + 0.0018061 Stearoyllipoteichoic acid (n=24), linked, N-acetyl-D-glucosamine + 0.0018061 Stearoyllipoteichoic acid (n=24), linked, D-alanine substituted + 0.0018061 Stearoyllipoteichoic acid (n=24), linked, glucose substituted + 0.0018061 minor teichoic acid (acetylgalactosamine glucose phosphate, n=30) + 0.001806 teichuronic acid (GlcA + GalNac, 45 repeating unit) + 0.0079397 5,6,7,8-Tetrahydrofolate + 0.0079397 Thiamine diphosphate + 0.18684 L-threonine + 0.054496 L-tryptophan + 0.11104 L-tyrosine + 0.0018061 Undecaprenyl diphosphate + 0.001806 UDP-D-glucuronate + 0.028225 UTP + 0.30772 L-valine + 0.0079397 Zinc -> 0.0072242 Peptidoglycan polymer (n-1 subunits) + 41.257 ADP + 0.0079397 apoprotein + Produced biomass + 0.0079397 Cobinamide + 0.0079397 5,6-Dimethylbenzimidazole + 45.354 H2O + 41.2491 phosphate + 0.1849 Diphosphate  (cytosol)